Chorismate biosynthesis in Solimicrobium silvestre

Class: Metabolic intermediate biosynthesis. Proteins placed by automatic annotation (unreviewed entries).

Sub-pathway: chorismate from D-erythrose 4-phosphate and phosphoenolpyruvate
Step 1 of 7: 3-deoxy-7-phosphoheptulonate synthase (EC 2.5.1.54). Genes: S2091_2765 (A0A2S9GXF6)
  D-erythrose 4-phosphate + phosphoenolpyruvate + H2O = 7-phospho-2-dehydro-3-deoxy-D-arabino-heptonate + phosphate [RHEA:14717]
Step 2 of 7: 3-dehydroquinate synthase (EC 4.2.3.4); shikimate kinase (EC 2.7.1.71). Genes: aroK (S2091_0789, A0A2S9H4I8)
  7-phospho-2-dehydro-3-deoxy-D-arabino-heptonate = 3-dehydroquinate + phosphate [RHEA:21968]
  shikimate + ATP = 3-phosphoshikimate + ADP + H(+) [RHEA:13121]
Step 3 of 7: 3-dehydroquinate dehydratase (EC 4.2.1.10). Genes: aroQ (S2091_3907, A0A2S9GUF0)
  3-dehydroquinate = 3-dehydroshikimate + H2O [RHEA:21096]
Step 4 of 7: shikimate dehydrogenase (NADP(+)) (EC 1.1.1.25). Genes: aroE (S2091_3895, A0A2S9GUF9)
  shikimate + NADP(+) = 3-dehydroshikimate + NADPH + H(+) [RHEA:17737]
Step 6 of 7: 3-phosphoshikimate 1-carboxyvinyltransferase (EC 2.5.1.19). Genes: aroA (S2091_2422, A0A2S9GZ48)
  3-phosphoshikimate + phosphoenolpyruvate = 5-O-(1-carboxyvinyl)-3-phosphoshikimate + phosphate [RHEA:21256]
Step 7 of 7: chorismate synthase (EC 4.2.3.5). Genes: aroC (S2091_4610, A0A2S9GSH3)
  5-O-(1-carboxyvinyl)-3-phosphoshikimate = chorismate + phosphate [RHEA:21020]
